Photobacterium_phosphoreum_A38_bc82__testmultiplegenomes.RAST.fbamodel (TheMEMOLab/SalmonMicrobialGenomeAtlas_SMGA): Pyrimidine metabolism
Organism: Photobacterium phosphoreum
64 reactions and 49 genes.
The model file names no subsystems; reactions are grouped by the subsystem or pathway that their identifiers have in BiGG, VMH, KEGG or MetaCyc, so a group may be only a fragment of its pathway.

reaction | equation | compartment | EC | gene rule | PMID
rxn00364_c0: ATP:CMP phosphotransferase | ATP + CMP + H+ <-> ADP + CDP | cytosol_0 | 2.7.4.14, 2.7.4.25 | Photobacterium_phosphoreum_A38_bc82__testmultiplegenomes.RAST.CDS.1214 | -
rxn06076_c0: 2'-Deoxycytidine diphosphate:oxidized-thioredoxin 2'-oxidoreductase | CDP + trdrd -> H2O + dCDP + trdox | cytosol_0 | 1.17.4.1 | (Photobacterium_phosphoreum_A38_bc82__testmultiplegenomes.RAST.CDS.663 and Photobacterium_phosphoreum_A38_bc82__testmultiplegenomes.RAST.CDS.662 and Photobacterium_phosphoreum_A38_bc82__testmultiplegenomes.RAST.CDS.664) or Photobacterium_phosphoreum_A38_bc82__testmultiplegenomes.RAST.CDS.1233 or Photobacterium_phosphoreum_A38_bc82__testmultiplegenomes.RAST.CDS.1232 | -
rxn01673_c0: ATP dCDP phosphotransferase | ATP + dCDP <-> ADP + dCTP | cytosol_0 | 2.7.4.6 | Photobacterium_phosphoreum_A38_bc82__testmultiplegenomes.RAST.CDS.1715 | -
rxn01705_c0: dCTP:cytidine 5'-phosphotransferase | dCTP + Cytidine <-> CMP + H+ + dCDP | cytosol_0 | 2.7.1.48 | Photobacterium_phosphoreum_A38_bc82__testmultiplegenomes.RAST.CDS.161 | -
rxn01219_c0: ATP dCMP phosphotransferase | ATP + H+ + dCMP <-> ADP + dCDP | cytosol_0 | 2.7.4.14, 2.7.4.25 | Photobacterium_phosphoreum_A38_bc82__testmultiplegenomes.RAST.CDS.1214 | -
rxn01674_c0: dCTP:uridine 5'-phosphotransferase | Uridine + dCTP <-> H+ + UMP + dCDP | cytosol_0 | 2.7.1.48 | Photobacterium_phosphoreum_A38_bc82__testmultiplegenomes.RAST.CDS.161 | -
rxn01129_c0: dATP:uridine 5'-phosphotransferase | dATP + Uridine <-> H+ + UMP + dADP | cytosol_0 | 2.7.1.48 | Photobacterium_phosphoreum_A38_bc82__testmultiplegenomes.RAST.CDS.161 | -
rxn00708_c0: Uridine 5'-monophosphate phosphohydrolase | H2O + UMP -> Phosphate + Uridine | cytosol_0 | 3.1.3.5 | (Photobacterium_phosphoreum_A38_bc82__testmultiplegenomes.RAST.CDS.3004 or Photobacterium_phosphoreum_A38_bc82__testmultiplegenomes.RAST.CDS.1751 or Photobacterium_phosphoreum_A38_bc82__testmultiplegenomes.RAST.CDS.2491) or (Photobacterium_phosphoreum_A38_bc82__testmultiplegenomes.RAST.CDS.4696 or Photobacterium_phosphoreum_A38_bc82__testmultiplegenomes.RAST.CDS.4279 or Photobacterium_phosphoreum_A38_bc82__testmultiplegenomes.RAST.CDS.3219 or Photobacterium_phosphoreum_A38_bc82__testmultiplegenomes.RAST.CDS.144 or Photobacterium_phosphoreum_A38_bc82__testmultiplegenomes.RAST.CDS.143 or Photobacterium_phosphoreum_A38_bc82__testmultiplegenomes.RAST.CDS.3220 or Photobacterium_phosphoreum_A38_bc82__testmultiplegenomes.RAST.CDS.4697) or Photobacterium_phosphoreum_A38_bc82__testmultiplegenomes.RAST.CDS.3004 | -
rxn01516_c0: dTTP:uridine 5'-phosphotransferase | Uridine + TTP -> H+ + UMP + dTDP | cytosol_0 | 2.7.1.48 | Photobacterium_phosphoreum_A38_bc82__testmultiplegenomes.RAST.CDS.161 | -
rxn01370_c0: dGTP:uridine 5'-phosphotransferase | dGTP + Uridine <-> H+ + UMP + dGDP | cytosol_0 | 2.7.1.48 | Photobacterium_phosphoreum_A38_bc82__testmultiplegenomes.RAST.CDS.161 | -
rxn00119_c0: ATP UMP phosphotransferase | ATP + H+ + UMP <-> ADP + UDP | cytosol_0 | 2.7.4.14, 2.7.4.22, 2.7.4.4 | Photobacterium_phosphoreum_A38_bc82__testmultiplegenomes.RAST.CDS.3109 | -
rxn01679_c0: dUTP:uridine 5'-phosphotransferase | Uridine + dUTP <-> H+ + UMP + dUDP | cytosol_0 | 2.7.1.48 | Photobacterium_phosphoreum_A38_bc82__testmultiplegenomes.RAST.CDS.161 | -
rxn00715_c0: ITP:uridine 5'-phosphotransferase | ITP + Uridine <-> H+ + IDP + UMP | cytosol_0 | 2.7.1.48 | Photobacterium_phosphoreum_A38_bc82__testmultiplegenomes.RAST.CDS.161 | -
rxn00707_c0: ITP:cytidine 5'-phosphotransferase | ITP + Cytidine <-> CMP + H+ + IDP | cytosol_0 | 2.7.1.48 | Photobacterium_phosphoreum_A38_bc82__testmultiplegenomes.RAST.CDS.161 | -
rxn01706_c0: dUTP:cytidine 5'-phosphotransferase | dUTP + Cytidine <-> CMP + H+ + dUDP | cytosol_0 | 2.7.1.48 | Photobacterium_phosphoreum_A38_bc82__testmultiplegenomes.RAST.CDS.161 | -
rxn01678_c0: ATP dUDP phosphotransferase | ATP + dUDP <-> ADP + dUTP | cytosol_0 | 2.7.4.6 | Photobacterium_phosphoreum_A38_bc82__testmultiplegenomes.RAST.CDS.1715 | -
rxn01519_c0: dUTP nucleotidohydrolase | H2O + dUTP -> PPi + 2 H+ + dUMP | cytosol_0 | 3.6.1.19, 3.6.1.23 | Photobacterium_phosphoreum_A38_bc82__testmultiplegenomes.RAST.CDS.2596 | -
rxn01517_c0: ATP dUMP phosphotransferase | ATP + H+ + dUMP <-> ADP + dUDP | cytosol_0 | 2.7.4.4, 2.7.4.9 | Photobacterium_phosphoreum_A38_bc82__testmultiplegenomes.RAST.CDS.186 | -
rxn01521_c0: 2 Deoxyuridine 5 monophosphate phosphohydrolase | H2O + dUMP -> Phosphate + Deoxyuridine | cytosol_0 | 3.1.3.5 | Photobacterium_phosphoreum_A38_bc82__testmultiplegenomes.RAST.CDS.3004 or Photobacterium_phosphoreum_A38_bc82__testmultiplegenomes.RAST.CDS.3004 or (Photobacterium_phosphoreum_A38_bc82__testmultiplegenomes.RAST.CDS.4697 or Photobacterium_phosphoreum_A38_bc82__testmultiplegenomes.RAST.CDS.4279 or Photobacterium_phosphoreum_A38_bc82__testmultiplegenomes.RAST.CDS.4696 or Photobacterium_phosphoreum_A38_bc82__testmultiplegenomes.RAST.CDS.143 or Photobacterium_phosphoreum_A38_bc82__testmultiplegenomes.RAST.CDS.3220 or Photobacterium_phosphoreum_A38_bc82__testmultiplegenomes.RAST.CDS.144 or Photobacterium_phosphoreum_A38_bc82__testmultiplegenomes.RAST.CDS.3219) or (Photobacterium_phosphoreum_A38_bc82__testmultiplegenomes.RAST.CDS.3004 or Photobacterium_phosphoreum_A38_bc82__testmultiplegenomes.RAST.CDS.1751 or Photobacterium_phosphoreum_A38_bc82__testmultiplegenomes.RAST.CDS.2491) | -
rxn01518_c0: ATP:deoxyuridine 5'-phosphotransferase | ATP + Deoxyuridine -> ADP + H+ + dUMP | cytosol_0 | 2.7.1.21 | Photobacterium_phosphoreum_A38_bc82__testmultiplegenomes.RAST.CDS.1343 | -
rxn01520_c0: 5,10-Methylenetetrahydrofolate:dUMP C-methyltransferase | 5-10-Methylenetetrahydrofolate + dUMP -> dTMP + Dihydrofolate | cytosol_0 | 2.1.1.45 | Photobacterium_phosphoreum_A38_bc82__testmultiplegenomes.RAST.CDS.1893 | -
rxn01145_c0: Thymidylate 5'-phosphohydrolase | H2O + dTMP -> Phosphate + Thymidine | cytosol_0 | 3.1.3.35, 3.1.3.5 | (Photobacterium_phosphoreum_A38_bc82__testmultiplegenomes.RAST.CDS.3004 or Photobacterium_phosphoreum_A38_bc82__testmultiplegenomes.RAST.CDS.1751 or Photobacterium_phosphoreum_A38_bc82__testmultiplegenomes.RAST.CDS.2491) or (Photobacterium_phosphoreum_A38_bc82__testmultiplegenomes.RAST.CDS.4697 or Photobacterium_phosphoreum_A38_bc82__testmultiplegenomes.RAST.CDS.4279 or Photobacterium_phosphoreum_A38_bc82__testmultiplegenomes.RAST.CDS.4696 or Photobacterium_phosphoreum_A38_bc82__testmultiplegenomes.RAST.CDS.143 or Photobacterium_phosphoreum_A38_bc82__testmultiplegenomes.RAST.CDS.3220 or Photobacterium_phosphoreum_A38_bc82__testmultiplegenomes.RAST.CDS.3219 or Photobacterium_phosphoreum_A38_bc82__testmultiplegenomes.RAST.CDS.144) or Photobacterium_phosphoreum_A38_bc82__testmultiplegenomes.RAST.CDS.3004 | -
rxn01146_c0: thymidine phosphate deoxy alpha D ribosyltransferase | Phosphate + Thymidine <-> Thymine + deoxyribose-1-phosphate | cytosol_0 | 2.4.2.2, 2.4.2.4 | Photobacterium_phosphoreum_A38_bc82__testmultiplegenomes.RAST.CDS.1829 or Photobacterium_phosphoreum_A38_bc82__testmultiplegenomes.RAST.CDS.1830 | -
rxn01799_c0: deoxyuridine:orthophosphate 2-deoxy-D-ribosyltransferase | Phosphate + Deoxyuridine <-> Uracil + deoxyribose-1-phosphate | cytosol_0 | 2.4.2.1, 2.4.2.23, 2.4.2.3 | Photobacterium_phosphoreum_A38_bc82__testmultiplegenomes.RAST.CDS.1827 or Photobacterium_phosphoreum_A38_bc82__testmultiplegenomes.RAST.CDS.4759 or Photobacterium_phosphoreum_A38_bc82__testmultiplegenomes.RAST.CDS.3364 or Photobacterium_phosphoreum_A38_bc82__testmultiplegenomes.RAST.CDS.3103 | -
rxn00711_c0: UMP diphosphate phospho alpha D ribosyltransferase | Uracil + PRPP -> PPi + H+ + UMP | cytosol_0 | 2.4.2.9 | Photobacterium_phosphoreum_A38_bc82__testmultiplegenomes.RAST.CDS.3162 | -
rxn01366_c0: Uridine phosphate alpha D ribosyltransferase | Phosphate + Uridine <-> Uracil + Ribose 1-phosphate | cytosol_0 | 2.4.2.2, 2.4.2.3 | Photobacterium_phosphoreum_A38_bc82__testmultiplegenomes.RAST.CDS.217 | -
rxn01143_c0: ATP:thymidine 5'-phosphotransferase | ATP + Thymidine -> ADP + H+ + dTMP | cytosol_0 | 2.7.1.21 | Photobacterium_phosphoreum_A38_bc82__testmultiplegenomes.RAST.CDS.1343 | -
rxn01513_c0: ATP:dTMP phosphotransferase | ATP + H+ + dTMP <-> ADP + dTDP | cytosol_0 | 2.7.4.12, 2.7.4.13, 2.7.4.9 | Photobacterium_phosphoreum_A38_bc82__testmultiplegenomes.RAST.CDS.186 | -
rxn01512_c0: ATP dTDP phosphotransferase | ATP + dTDP <-> ADP + TTP | cytosol_0 | 2.7.4.6 | Photobacterium_phosphoreum_A38_bc82__testmultiplegenomes.RAST.CDS.1715 | -
rxn01515_c0: dTTP:cytidine 5'-phosphotransferase | TTP + Cytidine -> CMP + H+ + dTDP | cytosol_0 | 2.7.1.48 | Photobacterium_phosphoreum_A38_bc82__testmultiplegenomes.RAST.CDS.161 | -
rxn01510_c0: dGTP:cytidine 5'-phosphotransferase | dGTP + Cytidine <-> CMP + H+ + dGDP | cytosol_0 | 2.7.1.48 | Photobacterium_phosphoreum_A38_bc82__testmultiplegenomes.RAST.CDS.161 | -
rxn00712_c0: UTP:uridine 5'-phosphotransferase | UTP + Uridine -> UDP + H+ + UMP | cytosol_0 | 2.7.1.48 | Photobacterium_phosphoreum_A38_bc82__testmultiplegenomes.RAST.CDS.161 | -
rxn00713_c0: GTP:uridine 5'-phosphotransferase | GTP + Uridine -> GDP + H+ + UMP | cytosol_0 | 2.7.1.48 | Photobacterium_phosphoreum_A38_bc82__testmultiplegenomes.RAST.CDS.161 | -
rxn00709_c0: ATP:uridine 5'-phosphotransferase | ATP + Uridine -> ADP + H+ + UMP | cytosol_0 | 2.7.1.48 | Photobacterium_phosphoreum_A38_bc82__testmultiplegenomes.RAST.CDS.161 | -
rxn01128_c0: dATP:cytidine 5'-phosphotransferase | dATP + Cytidine <-> CMP + H+ + dADP | cytosol_0 | 2.7.1.48 | Photobacterium_phosphoreum_A38_bc82__testmultiplegenomes.RAST.CDS.161 | -
rxn01672_c0: dCTP aminohydrolase | H2O + H+ + dCTP -> NH3 + dUTP | cytosol_0 | 3.5.4.13 | Photobacterium_phosphoreum_A38_bc82__testmultiplegenomes.RAST.CDS.162 | -
rxn00409_c0: ATP CDP phosphotransferase | ATP + CDP <-> ADP + CTP | cytosol_0 | 2.7.4.6 | Photobacterium_phosphoreum_A38_bc82__testmultiplegenomes.RAST.CDS.1715 | -
rxn05235_c0: 2 Deoxyuridine 5 triphosphate oxydized thioredoxin 2 oxidoreductase | CTP + trdrd -> H2O + dCTP + trdox | cytosol_0 | 1.17.4.2 | Photobacterium_phosphoreum_A38_bc82__testmultiplegenomes.RAST.CDS.3843 | -
rxn00407_c0: CTP aminohydrolase | H2O + CTP + H+ -> NH3 + UTP | cytosol_0 | 3.5.4.13 | Photobacterium_phosphoreum_A38_bc82__testmultiplegenomes.RAST.CDS.162 | -
rxn00463_c0: Uridine triphosphate pyrophosphohydrolase | H2O + UTP -> PPi + 2 H+ + UMP | cytosol_0 | 3.6.1.19, 3.6.1.8 | Photobacterium_phosphoreum_A38_bc82__testmultiplegenomes.RAST.CDS.2996 | -
rxn00412_c0: UTP L glutamine amido ligase ADP forming | H2O + ATP + L-Glutamine + UTP -> ADP + Phosphate + L-Glutamate + CTP + 2 H+ | cytosol_0 | 6.3.4.2 | Photobacterium_phosphoreum_A38_bc82__testmultiplegenomes.RAST.CDS.2997 | -
rxn00367_c0: CTP diphosphohydrolase diphosphate forming | H2O + CTP -> PPi + CMP + 2 H+ | cytosol_0 | 3.6.1.-, 3.6.1.65, 3.6.1.8 | Photobacterium_phosphoreum_A38_bc82__testmultiplegenomes.RAST.CDS.2996 | -
rxn05236_c0: 2 Deoxyuridine 5 triphosphate oxydized thioredoxin 2 oxidoreductase | UTP + trdrd -> H2O + dUTP + trdox | cytosol_0 | 1.17.4.2 | Photobacterium_phosphoreum_A38_bc82__testmultiplegenomes.RAST.CDS.3843 | -
rxn00410_c0: UTP:ammonia ligase(ADP-forming) | ATP + NH3 + UTP -> ADP + Phosphate + CTP + 2 H+ | cytosol_0 | 6.3.4.2 | Photobacterium_phosphoreum_A38_bc82__testmultiplegenomes.RAST.CDS.2997 | -
rxn00368_c0: UTP:cytidine 5'-phosphotransferase | UTP + Cytidine -> UDP + CMP + H+ | cytosol_0 | 2.7.1.48 | Photobacterium_phosphoreum_A38_bc82__testmultiplegenomes.RAST.CDS.161 | -
rxn00117_c0: ATP UDP phosphotransferase | ATP + UDP <-> ADP + UTP | cytosol_0 | 2.7.4.6 | Photobacterium_phosphoreum_A38_bc82__testmultiplegenomes.RAST.CDS.1715 | -
rxn00107_c0: ATP 2 deoxy 5 hydroxymethylcytidine 5 diphosphate phosphotransferase | ATP + 2'-Deoxy-5-hydroxymethylcytidine-5'-diphosphate -> ADP + 2'-Deoxy-5-hydroxymethylcytidine-5'-triphosphate | cytosol_0 | 2.7.4.6 | Photobacterium_phosphoreum_A38_bc82__testmultiplegenomes.RAST.CDS.1715 | -
rxn01218_c0: 2'-Deoxycytidine 5'-monophosphate phosphohydrolase | H2O + dCMP -> Phosphate + Deoxycytidine | cytosol_0 | 3.1.3.-, 3.1.3.5 | Photobacterium_phosphoreum_A38_bc82__testmultiplegenomes.RAST.CDS.3004 or (Photobacterium_phosphoreum_A38_bc82__testmultiplegenomes.RAST.CDS.144 or Photobacterium_phosphoreum_A38_bc82__testmultiplegenomes.RAST.CDS.3219 or Photobacterium_phosphoreum_A38_bc82__testmultiplegenomes.RAST.CDS.3220 or Photobacterium_phosphoreum_A38_bc82__testmultiplegenomes.RAST.CDS.143 or Photobacterium_phosphoreum_A38_bc82__testmultiplegenomes.RAST.CDS.4696 or Photobacterium_phosphoreum_A38_bc82__testmultiplegenomes.RAST.CDS.4279 or Photobacterium_phosphoreum_A38_bc82__testmultiplegenomes.RAST.CDS.4697) or (Photobacterium_phosphoreum_A38_bc82__testmultiplegenomes.RAST.CDS.2491 or Photobacterium_phosphoreum_A38_bc82__testmultiplegenomes.RAST.CDS.1751 or Photobacterium_phosphoreum_A38_bc82__testmultiplegenomes.RAST.CDS.3004) | -
rxn01800_c0: Deoxycytidine aminohydrolase | H2O + H+ + Deoxycytidine -> NH3 + Deoxyuridine | cytosol_0 | 3.5.4.14, 3.5.4.5 | Photobacterium_phosphoreum_A38_bc82__testmultiplegenomes.RAST.CDS.615 | -
rxn00212_c0: UDP glucose glucophosphohydrolase | H2O + UDP-glucose -> 2 H+ + Glucose-1-phosphate + UMP | cytosol_0 | 3.6.1.45, 3.6.1.8, 3.6.1.9 | Photobacterium_phosphoreum_A38_bc82__testmultiplegenomes.RAST.CDS.3220 or Photobacterium_phosphoreum_A38_bc82__testmultiplegenomes.RAST.CDS.3219 | -
rxn01362_c0: Orotidine 5 phosphate diphosphate phospho alpha D ribosyl transferase | PRPP + Orotate -> PPi + H+ + Orotidylic acid | cytosol_0 | 2.4.2.10 | Photobacterium_phosphoreum_A38_bc82__testmultiplegenomes.RAST.CDS.2593 | -
rxn00710_c0: orotidine 5 phosphate carboxy lyase UMP forming | H+ + Orotidylic acid -> CO2 + UMP | cytosol_0 | 4.1.1.23 | Photobacterium_phosphoreum_A38_bc82__testmultiplegenomes.RAST.CDS.1208 | -
rxn01465_c0: (S)-Dihydroorotate amidohydrolase | H2O + S-Dihydroorotate <-> H+ + N-Carbamoyl-L-aspartate | cytosol_0 | 3.5.2.3 | Photobacterium_phosphoreum_A38_bc82__testmultiplegenomes.RAST.CDS.1164 | -
rxn02762_c0: 2',3'-Cyclic CMP 3'-nucleotidohydrolase | H2O + 2',3'-Cyclic CMP -> H+ + 3'-CMP | cytosol_0 | 3.1.4.16 | Photobacterium_phosphoreum_A38_bc82__testmultiplegenomes.RAST.CDS.143 or Photobacterium_phosphoreum_A38_bc82__testmultiplegenomes.RAST.CDS.144 or Photobacterium_phosphoreum_A38_bc82__testmultiplegenomes.RAST.CDS.2117 or Photobacterium_phosphoreum_A38_bc82__testmultiplegenomes.RAST.CDS.2116 | -
rxn00363_c0: Cytidine-5'-monophosphate phosphohydrolase | H2O + CMP -> Phosphate + Cytidine | cytosol_0 | 3.1.3.5, 3.1.3.91 | (Photobacterium_phosphoreum_A38_bc82__testmultiplegenomes.RAST.CDS.2491 or Photobacterium_phosphoreum_A38_bc82__testmultiplegenomes.RAST.CDS.1751 or Photobacterium_phosphoreum_A38_bc82__testmultiplegenomes.RAST.CDS.3004) or (Photobacterium_phosphoreum_A38_bc82__testmultiplegenomes.RAST.CDS.4697 or Photobacterium_phosphoreum_A38_bc82__testmultiplegenomes.RAST.CDS.4279 or Photobacterium_phosphoreum_A38_bc82__testmultiplegenomes.RAST.CDS.4696 or Photobacterium_phosphoreum_A38_bc82__testmultiplegenomes.RAST.CDS.143 or Photobacterium_phosphoreum_A38_bc82__testmultiplegenomes.RAST.CDS.3220 or Photobacterium_phosphoreum_A38_bc82__testmultiplegenomes.RAST.CDS.3219 or Photobacterium_phosphoreum_A38_bc82__testmultiplegenomes.RAST.CDS.144) or Photobacterium_phosphoreum_A38_bc82__testmultiplegenomes.RAST.CDS.3004 | -
rxn00369_c0: GTP:cytidine 5'-phosphotransferase | GTP + Cytidine -> GDP + CMP + H+ | cytosol_0 | 2.7.1.-, 2.7.1.48 | Photobacterium_phosphoreum_A38_bc82__testmultiplegenomes.RAST.CDS.161 | -
rxn00365_c0: ATP:cytidine 5'-phosphotransferase | ATP + Cytidine -> ADP + CMP + H+ | cytosol_0 | 2.7.1.-, 2.7.1.213, 2.7.1.48 | Photobacterium_phosphoreum_A38_bc82__testmultiplegenomes.RAST.CDS.161 | -
rxn01368_c0: Cytidine aminohydrolase | H2O + H+ + Cytidine -> NH3 + Uridine | cytosol_0 | 3.5.4.5 | Photobacterium_phosphoreum_A38_bc82__testmultiplegenomes.RAST.CDS.615 | -
rxn02522_c0: 2',3'-Cyclic UMP 3'-nucleotidohydrolase | H2O + 2',3'-Cyclic UMP -> H+ + 3'-UMP | cytosol_0 | 3.1.4.16 | Photobacterium_phosphoreum_A38_bc82__testmultiplegenomes.RAST.CDS.2117 or Photobacterium_phosphoreum_A38_bc82__testmultiplegenomes.RAST.CDS.2116 or Photobacterium_phosphoreum_A38_bc82__testmultiplegenomes.RAST.CDS.143 or Photobacterium_phosphoreum_A38_bc82__testmultiplegenomes.RAST.CDS.144 | -
rxn00414_c0: hydrogen carbonate L glutamine amido ligase ADP forming carbamate phosphorylating | H2O + 2 ATP + L-Glutamine + H2CO3 -> 2 ADP + Phosphate + L-Glutamate + 2 H+ + Carbamoylphosphate | cytosol_0 | 6.3.5.5 | Photobacterium_phosphoreum_A38_bc82__testmultiplegenomes.RAST.CDS.1868 and (Photobacterium_phosphoreum_A38_bc82__testmultiplegenomes.RAST.CDS.1867 or Photobacterium_phosphoreum_A38_bc82__testmultiplegenomes.RAST.CDS.1865 or Photobacterium_phosphoreum_A38_bc82__testmultiplegenomes.RAST.CDS.1866) | -
rxn01018_c0: Carbamoyl-phosphate:L-aspartate carbamoyltransferase | L-Aspartate + Carbamoylphosphate -> Phosphate + H+ + N-Carbamoyl-L-aspartate | cytosol_0 | 2.1.3.2 | Photobacterium_phosphoreum_A38_bc82__testmultiplegenomes.RAST.CDS.2007 or Photobacterium_phosphoreum_A38_bc82__testmultiplegenomes.RAST.CDS.2008 | -
rxn00362_c0: Cytidine 5 monophosphate phosphoribohydrolase | H2O + CMP <-> ribose-5-phosphate + Cytosine | cytosol_0 | 3.2.2.10 | Photobacterium_phosphoreum_A38_bc82__testmultiplegenomes.RAST.CDS.3085 | -
rxn06075_c0: 2 Deoxyuridine 5 diphosphate oxidized thioredoxin 2 oxidoreductase | UDP + trdrd -> H2O + dUDP + trdox | cytosol_0 | 1.17.4.1 | (Photobacterium_phosphoreum_A38_bc82__testmultiplegenomes.RAST.CDS.662 and Photobacterium_phosphoreum_A38_bc82__testmultiplegenomes.RAST.CDS.663 and Photobacterium_phosphoreum_A38_bc82__testmultiplegenomes.RAST.CDS.664) or Photobacterium_phosphoreum_A38_bc82__testmultiplegenomes.RAST.CDS.1233 or Photobacterium_phosphoreum_A38_bc82__testmultiplegenomes.RAST.CDS.1232 | -
rxn05289_c0: NADPH oxidized thioredoxin oxidoreductase | NADP + trdrd -> NADPH + H+ + trdox | cytosol_0 | 1.6.4.5, 1.8.1.9 | Photobacterium_phosphoreum_A38_bc82__testmultiplegenomes.RAST.CDS.131 | -

Genes: Photobacterium_phosphoreum_A38_bc82__testmultiplegenomes.RAST.CDS.1214, Photobacterium_phosphoreum_A38_bc82__testmultiplegenomes.RAST.CDS.1715, Photobacterium_phosphoreum_A38_bc82__testmultiplegenomes.RAST.CDS.161, Photobacterium_phosphoreum_A38_bc82__testmultiplegenomes.RAST.CDS.3004, Photobacterium_phosphoreum_A38_bc82__testmultiplegenomes.RAST.CDS.144, Photobacterium_phosphoreum_A38_bc82__testmultiplegenomes.RAST.CDS.3219, Photobacterium_phosphoreum_A38_bc82__testmultiplegenomes.RAST.CDS.3220, Photobacterium_phosphoreum_A38_bc82__testmultiplegenomes.RAST.CDS.143, Photobacterium_phosphoreum_A38_bc82__testmultiplegenomes.RAST.CDS.4696, Photobacterium_phosphoreum_A38_bc82__testmultiplegenomes.RAST.CDS.4279, Photobacterium_phosphoreum_A38_bc82__testmultiplegenomes.RAST.CDS.4697, Photobacterium_phosphoreum_A38_bc82__testmultiplegenomes.RAST.CDS.2491, Photobacterium_phosphoreum_A38_bc82__testmultiplegenomes.RAST.CDS.1751, Photobacterium_phosphoreum_A38_bc82__testmultiplegenomes.RAST.CDS.3843, Photobacterium_phosphoreum_A38_bc82__testmultiplegenomes.RAST.CDS.1208, Photobacterium_phosphoreum_A38_bc82__testmultiplegenomes.RAST.CDS.2593, Photobacterium_phosphoreum_A38_bc82__testmultiplegenomes.RAST.CDS.1164, Photobacterium_phosphoreum_A38_bc82__testmultiplegenomes.RAST.CDS.2117, Photobacterium_phosphoreum_A38_bc82__testmultiplegenomes.RAST.CDS.2116, Photobacterium_phosphoreum_A38_bc82__testmultiplegenomes.RAST.CDS.2996, Photobacterium_phosphoreum_A38_bc82__testmultiplegenomes.RAST.CDS.1829, Photobacterium_phosphoreum_A38_bc82__testmultiplegenomes.RAST.CDS.1830, Photobacterium_phosphoreum_A38_bc82__testmultiplegenomes.RAST.CDS.1343, Photobacterium_phosphoreum_A38_bc82__testmultiplegenomes.RAST.CDS.3162, Photobacterium_phosphoreum_A38_bc82__testmultiplegenomes.RAST.CDS.2997, Photobacterium_phosphoreum_A38_bc82__testmultiplegenomes.RAST.CDS.2007, Photobacterium_phosphoreum_A38_bc82__testmultiplegenomes.RAST.CDS.2008, Photobacterium_phosphoreum_A38_bc82__testmultiplegenomes.RAST.CDS.162, Photobacterium_phosphoreum_A38_bc82__testmultiplegenomes.RAST.CDS.1868, Photobacterium_phosphoreum_A38_bc82__testmultiplegenomes.RAST.CDS.1867, Photobacterium_phosphoreum_A38_bc82__testmultiplegenomes.RAST.CDS.1865, Photobacterium_phosphoreum_A38_bc82__testmultiplegenomes.RAST.CDS.1866, Photobacterium_phosphoreum_A38_bc82__testmultiplegenomes.RAST.CDS.217, Photobacterium_phosphoreum_A38_bc82__testmultiplegenomes.RAST.CDS.186, Photobacterium_phosphoreum_A38_bc82__testmultiplegenomes.RAST.CDS.615, Photobacterium_phosphoreum_A38_bc82__testmultiplegenomes.RAST.CDS.3085, Photobacterium_phosphoreum_A38_bc82__testmultiplegenomes.RAST.CDS.663, Photobacterium_phosphoreum_A38_bc82__testmultiplegenomes.RAST.CDS.662, Photobacterium_phosphoreum_A38_bc82__testmultiplegenomes.RAST.CDS.664, Photobacterium_phosphoreum_A38_bc82__testmultiplegenomes.RAST.CDS.1233, Photobacterium_phosphoreum_A38_bc82__testmultiplegenomes.RAST.CDS.1232, Photobacterium_phosphoreum_A38_bc82__testmultiplegenomes.RAST.CDS.3109, Photobacterium_phosphoreum_A38_bc82__testmultiplegenomes.RAST.CDS.1827, Photobacterium_phosphoreum_A38_bc82__testmultiplegenomes.RAST.CDS.4759, Photobacterium_phosphoreum_A38_bc82__testmultiplegenomes.RAST.CDS.3364, Photobacterium_phosphoreum_A38_bc82__testmultiplegenomes.RAST.CDS.3103, Photobacterium_phosphoreum_A38_bc82__testmultiplegenomes.RAST.CDS.2596, Photobacterium_phosphoreum_A38_bc82__testmultiplegenomes.RAST.CDS.131, Photobacterium_phosphoreum_A38_bc82__testmultiplegenomes.RAST.CDS.1893